EMBL GEMs Eudoraea adriatica DSM 19308: Membrane Metabolism
Organism: Eudoraea adriatica DSM 19308
10 reactions and 1 gene.
The model file names no subsystems; reactions are grouped by the subsystem or pathway that their identifiers have in BiGG, VMH, KEGG or MetaCyc, so a group may be only a fragment of its pathway.

- 3 H+ + (S)-Methylmalonyl-CoA + 2 NADPH + Arachidic acid -> CO2 + CoA + H2O + 2 NADP+ + Methyl behenic acid in the cytosol. FASm220, encoded by WP_019670147.1.
- 3 H+ + (S)-Methylmalonyl-CoA + 2 NADPH + Methyl behenic acid -> CO2 + CoA + H2O + 2 NADP+ + Dimethyl lignoceric acid in the cytosol. FASm240, encoded by WP_019670147.1.
- 3 H+ + (S)-Methylmalonyl-CoA + 2 NADPH + Dimethyl lignoceric acid -> CO2 + CoA + H2O + 2 NADP+ + Tri-methyl hexacosanoate in the cytosol. FASm260, encoded by WP_019670147.1.
- 3 H+ + (S)-Methylmalonyl-CoA + 2 NADPH + Tri-methyl hexacosanoate -> CO2 + CoA + H2O + 2 NADP+ + Tetra-methyl octacosanoate in the cytosol. FASm280, encoded by WP_019670147.1.
- 2 H+ + 2 Tetra-methyl octacosanoate + Phthiocerol A -> 2 H2O + Phthiocerol dimycocerosate A (Mtb) in the cytosol. PDIMAS, no gene assigned.
- 5 L Glutamyl L alanine -> L-Alanine + 5-Oxoproline in the cytosol. GGLUCT2, no gene assigned.
- 14 H+ + 2 Malonyl-CoA + 2 (S)-Methylmalonyl-CoA + 10 NADPH + Eicosanoyl-ACP (n-C20:0) -> 2 CO2 + 4 CoA + 5 H2O + 10 NADP+ + Phthiocerol precursor bound ACP in the cytosol. PREPTHS, no gene assigned.
- H2O + Phthiocerol precursor bound ACP -> Acyl carrier protein + H+ + Phthiocerol precursor in the cytosol. PREPHACPH, no gene assigned.
- H+ + Phthiocerol precursor -> CO2 + Phthiodolone in the cytosol. PHTHDLS, no gene assigned.
- S-Adenosyl-L-methionine + NADPH + Phthiodolone -> S-Adenosyl-L-homocysteine + NADP+ + Phthiocerol A in the cytosol. PHTHS, no gene assigned.